Pathway: Ribosome - Acropora digitifera (stony coral)
KEGG pathway adf03010
Organism: Acropora digitifera (stony coral) (Eukaryotes > Animals > other Eumetazoa > Cnidarians)
Genes are placed on KEGG's reference pathway by orthology. The organism may not use every step.
Class: Genetic Information Processing > Translation

Genes:
  s-rRNA: s-rRNA [K26191]
  l-rRNA: l-rRNA [K26192]
  107356399: 40S ribosomal protein SA-like [K02998]
  107339080: 40S ribosomal protein S2-like [K02981]
  107338065: 40S ribosomal protein S3 [K02985]
  107354438: 40S ribosomal protein S3 [K02985]
  107356236: 40S ribosomal protein S3a-like [K02984]
  107348029: 40S ribosomal protein S4, X isoform-like [K02987]
  107332905: 40S ribosomal protein S5-like [K02989]
  107333675: 40S ribosomal protein S6-like [K02991]
  107333974: 40S ribosomal protein S7-like [K02993]
  107336776: 40S ribosomal protein S8-like [K02995]
  107344915: 40S ribosomal protein S8-like [K02995]
  107341605: 40S ribosomal protein S9 [K02997]
  107354404: 40S ribosomal protein S10-like [K02947]
  107327468: 40S ribosomal protein S11-like [K02949]
  107354559: 40S ribosomal protein S11-like [K02949]
  107335973: 40S ribosomal protein S12-like [K02951]
  107351857: 40S ribosomal protein S13-like [K02953]
  107350003: 40S ribosomal protein S14-like [K02955]
  107333526: 40S ribosomal protein S15Aa [K02957]
  107328438: 40S ribosomal protein S17-like [K02962]
  107344788: 40S ribosomal protein S18 [K02964]
  107345292: 40S ribosomal protein S19-like [K02966]
  107334555: 40S ribosomal protein S20-like [K02969]
  107334521: 40S ribosomal protein S21-like [K02971]
  107349905: 40S ribosomal protein S23 [K02973]
  107356040: 40S ribosomal protein S24-like [K02974]
  107358667: 40S ribosomal protein S27-like [K02978]
  107352016: ubiquitin-like protein FUBI [K02983]
  107352017: ubiquitin-like protein FUBI [K02983]
  107334982: guanine nucleotide-binding protein subunit beta-2-like 1 [K14753]
  107353662: 28S ribosomal protein S2, mitochondrial-like [K02967]
  107354599: 28S ribosomal protein S5, mitochondrial-like [K02988]
  107343183: 28S ribosomal protein S6, mitochondrial-like [K02990]
  107349496: 28S ribosomal protein S7, mitochondrial-like [K02992]
  107348032: 28S ribosomal protein S9, mitochondrial-like [K02996]
  107337690: probable 28S ribosomal protein S10, mitochondrial [K02946]
  107333591: 30S ribosomal protein S11-like [K02948]
  107342599: 30S ribosomal protein S12-like [K02950]
  107351409: uncharacterized LOC107351409 [K02956]
  107330635: probable 28S ribosomal protein S16, mitochondrial [K02959]
  107335814: probable 28S ribosomal protein S16, mitochondrial [K02959]
  107358494: 30S ribosomal protein S17-like [K02961]
  107331971: 28S ribosomal protein S18a, mitochondrial-like [K02963]
  107357329: uncharacterized LOC107357329 [K02963]
  107337710: 28S ribosomal protein S22, mitochondrial-like [K17401]
  107354127: 28S ribosomal protein S24-A, mitochondrial-like [K17403]
  107342645: 28S ribosomal protein S25, mitochondrial-like [K17404]
  107342662: probable 28S ribosomal protein S25, mitochondrial [K17404]
  107343272: 28S ribosomal protein S28, mitochondrial-like [K17407]
  107342353: 28S ribosomal protein S29, mitochondrial-like [K17408]
  107345817: 28S ribosomal protein S31, mitochondrial-like [K17410]
  107346064: 28S ribosomal protein S36, mitochondrial-like [K17414]
  107341271: uncharacterized LOC107341271 [K16830]
  107327353: pentatricopeptide repeat domain-containing protein 3, mitochondrial-like [K17659]
  107354118: 60S ribosomal protein L3-like [K02925]
  107338995: 60S ribosomal protein L4-A-like [K02930]
  107335806: 60S ribosomal protein L5-like [K02932]
  107335325: 60S ribosomal protein L6-like [K02934]
  107348375: 60S ribosomal protein L7-like [K02937]
  107337876: 60S ribosomal protein L7a-like [K02936]
  107340898: 60S ribosomal protein L8-like [K02938]
  107344814: 60S ribosomal protein L9-like [K02940]
  107339982: 60S ribosomal protein L10-like [K02866]
  107336982: 60S ribosomal protein L11-like [K02868]
  107341825: 60S ribosomal protein L11-like [K02868]
  107344380: 60S ribosomal protein L11-like [K02868]
  107340358: 60S ribosomal protein L12-like [K02870]
  107358567: 60S ribosomal protein L13-like [K02873]
  107339254: 60S ribosomal protein L13a-like [K02872]
  107344221: 60S ribosomal protein L14-like [K02875]
  107356204: 60S ribosomal protein L15-like [K02877]
  107334319: 60S ribosomal protein L17-like [K02880]
  107332052: 60S ribosomal protein L18-like [K02883]
  107358033: 60S ribosomal protein L18a-like [K02882]
  107336799: 60S ribosomal protein L19-like [K02885]
  107329060: 60S ribosomal protein L21-like [K02889]
  107355409: 60S ribosomal protein L21-like [K02889]
  107327197: 60S ribosomal protein L22-like [K02891]
  107355473: 60S ribosomal protein L23 [K02894]
  107339533: 60S ribosomal protein L23a-like [K02893]
  107330764: probable ribosome biogenesis protein RLP24 [K02896]
  107344230: 60S ribosomal protein L24-like [K02896]
  107351958: probable ribosome biogenesis protein RLP24 [K02896]
  107349866: 60S ribosomal protein L26-like [K02898]
  107336024: 60S ribosomal protein L27-like [K02901]
  107345152: 60S ribosomal protein L27a-like [K02900]
  107337104: 60S ribosomal protein L28-like [K02903]
  107336833: 60S ribosomal protein L30-like [K02908]
  107332765: 60S ribosomal protein L31-like [K02910]
  107338203: 60S ribosomal protein L34-like [K02915]
  107340877: 60S ribosomal protein L34-like [K02915]
  107344671: 60S ribosomal protein L35-like [K02918]
  107338522: 60S ribosomal protein L35a-like [K02917]
  107334732: 60S ribosomal protein L36-like [K02920]
  107347541: 60S ribosomal protein L38 [K02923]
  107345265: ubiquitin-60S ribosomal protein L40 [K02927]
  107340383: uncharacterized LOC107340383 [K02929]
  107333266: 60S acidic ribosomal protein P0-like [K02941]
  107351250: 60S acidic ribosomal protein P0-like [K02941]
  107336834: 60S acidic ribosomal protein P1-like [K02942]
  107342743: 60S acidic ribosomal protein P2-like [K02943]
  107354309: 50S ribosomal protein L1-like [K02863]
  107354713: 50S ribosomal protein L1-like [K02863]
  107326920: 50S ribosomal protein L3-like [K02906]
  107330711: 50S ribosomal protein L4-like [K02926]
  107332132: 50S ribosomal protein L9-like [K02939]
  107346974: 50S ribosomal protein L9-like [K02939]
  107340521: 39S ribosomal protein L10, mitochondrial-like [K02864]
  107327421: 39S ribosomal protein L11, mitochondrial-like [K02867]
  107346790: 39S ribosomal protein L11, mitochondrial-like [K02867]
  107354991: 39S ribosomal protein L12, mitochondrial-like [K02935]
  107356206: 39S ribosomal protein L13, mitochondrial-like [K02871]
  107351243: 39S ribosomal protein L14, mitochondrial-like [K02874]
  107356241: 39S ribosomal protein L15, mitochondrial-like [K02876]
  107330096: 50S ribosomal protein L17-like [K02879]
  107351103: 50S ribosomal protein L17-like [K02879]
  107351123: 50S ribosomal protein L17-like [K02879]
  107329812: 39S ribosomal protein L18, mitochondrial-like [K02881]
  107327409: 50S ribosomal protein L20-like [K02887]
  107358712: 39S ribosomal protein L21, mitochondrial-like [K02888]
  107341662: 39S ribosomal protein L23, mitochondrial-like [K02892]
  107334723: probable 39S ribosomal protein L24, mitochondrial [K02895]
  107357248: probable 39S ribosomal protein L24, mitochondrial [K02895]
  107329548: uncharacterized LOC107329548 [K02899]
  107349138: 50S ribosomal protein L27-like [K02899]
  107346170: 50S ribosomal protein L28-like [K02902]
  107344392: 50S ribosomal protein L30-like [K02907]
  107340603: 39S ribosomal protein L32, mitochondrial-like [K02911]
  107353479: 50S ribosomal protein L35, chloroplastic-like [K02916]
  107357172: 39S ribosomal protein L37, mitochondrial-like [K17418]
  107357348: 39S ribosomal protein L37, mitochondrial-like [K17418]
  107340329: 39S ribosomal protein L40, mitochondrial-like [K17421]
  107352068: 39S ribosomal protein L41-A, mitochondrial-like [K17422]
  107351320: probable 39S ribosomal protein L45, mitochondrial [K17426]
  107329271: 39S ribosomal protein L46, mitochondrial-like [K17427]
  107335000: 39S ribosomal protein L46, mitochondrial-like [K17427]
  107336286: uncharacterized LOC107336286 [K17427]
  107339696: 39S ribosomal protein L46, mitochondrial-like [K17427]
  107332159: uncharacterized LOC107332159 [K17428]
  107352013: 39S ribosomal protein L49, mitochondrial-like [K17430]
  107352015: 39S ribosomal protein L49, mitochondrial-like [K17430]
  107347763: uncharacterized LOC107347763 [K17431]
  107358206: uncharacterized LOC107358206 [K17433]
  107333638: 54S ribosomal protein L37, mitochondrial-like [K17435]
  107335215: 39S ribosomal protein L55, mitochondrial-like [K17436]
  107349194: uncharacterized LOC107349194 [K29076]
  107338847: peptidyl-tRNA hydrolase ICT1, mitochondrial-like [K15033; EC 3.1.1.29]
